Pathway: Type II diabetes mellitus - Dasypus novemcinctus (nine-banded armadillo)
KEGG pathway dnm04930
Organism: Dasypus novemcinctus (nine-banded armadillo) (Eukaryotes > Animals > Mammals > other Eutheria)
Projected from a reference pathway through KEGG orthologs, so not all of it need apply to this organism.
Class: Human Diseases > Endocrine and metabolic disease

[Interactions and regulation (reference wiring, genes placed by orthology)]
  ADIPOQ acts indirectly on SLC2A4.
  TNF acts indirectly on IKBKB, MAPK10/MAPK8/MAPK9 and MTOR.
  MTOR inhibits IRS1/IRS2/IRS4 by phosphorylation.
  IRS1/IRS2/IRS4 activates PIK3CB group (PIK3CB, PIK3CD, PIK3CA, PIK3R3, PIK3R2, PIK3R1).
  PIK3CB group acts indirectly on SLC2A4, MTOR and PRKCZ.
  PRKCZ inhibits IRS1/IRS2/IRS4 by phosphorylation.
  MAPK10/MAPK8/MAPK9 inhibits IRS1/IRS2/IRS4 by phosphorylation.
  MAPK10/MAPK8/MAPK9 is linked to Fatty acid (relation type not given).
  IKBKB inhibits IRS1/IRS2/IRS4 by phosphorylation.
  IKBKB is linked to Fatty acid (relation type not given).
  SOCS1 group (SOCS1, SOCS3, SOCS4, 101439874 [SOCS2]) inhibits IRS1/IRS2/IRS4 and INSR.
  INSR activates IRS1 and IRS1/IRS2/IRS4.
  INSR acts indirectly on MAPK1/MAPK3.
  IRS1 activates PIK3CB group.
  MAPK1/MAPK3 acts indirectly on IRS1/IRS2/IRS4.
  PRKCE/PRKCD inhibits IRS1/IRS2/IRS4 by phosphorylation.
  PRKCE/PRKCD is linked to D-Glucose (relation type not given).
  ABCC8 is linked to ATP (relation type not given).
  ABCC8 acts indirectly on CACNA1A group (CACNA1A, CACNA1C, CACNA1D, CACNA1E, CACNA1G).
  KCNJ11 is linked to ATP and Potassium cation (relation type not given).
  KCNJ11 acts indirectly on CACNA1A group.
  SLC2A2 group (SLC2A2, 101412484 [SLC2A2], 101415775 [SLC2A2], 101420912 [SLC2A2], 101422600 [SLC2A2], 101426792 [SLC2A2], 101427108 [SLC2A2], 101433314 [SLC2A2], 101435288 [SLC2A2], 101441311 [SLC2A2], 101442210 [SLC2A2], 101443104 [SLC2A2], 101443849 [SLC2A2], 101444965 [SLC2A2], 101447085 [SLC2A2]) is linked to D-Glucose (relation type not given).
  HK2 group (HK2, HK3, HK1, HKDC1, GCK) is linked to D-Glucose (relation type not given).
  HK2 group acts indirectly on PKM/PKLR.
  PKM/PKLR is linked to Pyruvate (relation type not given).

[Genes]
  HK2 (101420683): hexokinase-2 [K00844; EC 2.7.1.1]
  HK3 (101422567): hexokinase-3 [K00844; EC 2.7.1.1]
  HK1 (101429566): hexokinase-1 [K00844; EC 2.7.1.1]
  HKDC1 (101440515): putative hexokinase HKDC1 isoform X1 [K00844; EC 2.7.1.1]
  PKM (101431702): pyruvate kinase PKM isoform X2 [K00873; EC 2.7.1.40]
  PIK3CB (101426945): phosphatidylinositol 4,5-bisphosphate 3-kinase catalytic subunit beta isoform [K00922; EC 2.7.1.153]
  PIK3CD (101443761): phosphatidylinositol 4,5-bisphosphate 3-kinase catalytic subunit delta isoform isoform X1 [K00922; EC 2.7.1.153]
  PIK3CA (101444276): phosphatidylinositol 4,5-bisphosphate 3-kinase catalytic subunit alpha isoform [K00922; EC 2.7.1.153]
  PIK3R3 (101423744): phosphatidylinositol 3-kinase regulatory subunit gamma [K02649]
  PIK3R2 (101433347): phosphatidylinositol 3-kinase regulatory subunit beta [K02649]
  PIK3R1 (101435351): phosphatidylinositol 3-kinase regulatory subunit alpha isoform X1 [K02649]
  TNF (101420445): tumor necrosis factor [K03156]
  CACNA1A (101424427): voltage-dependent P/Q-type calcium channel subunit alpha-1A [K04344]
  MAPK1 (101430570): mitogen-activated protein kinase 1 [K04371; EC 2.7.11.24]
  MAPK3 (101435742): mitogen-activated protein kinase 3 [K04371; EC 2.7.11.24]
  MAPK10 (101416102): mitogen-activated protein kinase 10 isoform X1 [K04440; EC 2.7.11.24]
  MAPK8 (101421932): mitogen-activated protein kinase 8 isoform X1 [K04440; EC 2.7.11.24]
  MAPK9 (101423710): mitogen-activated protein kinase 9 [K04440; EC 2.7.11.24]
  INSR (101431970): insulin receptor isoform X1 [K04527; EC 2.7.10.1]
  SOCS1 (101419050): suppressor of cytokine signaling 1 [K04694]
  101439874: suppressor of cytokine signaling 2 [K04695]
  SOCS3 (101441447): suppressor of cytokine signaling 3 [K04696]
  SOCS4 (101435282): suppressor of cytokine signaling 4 [K04697]
  CACNA1C (101431301): voltage-dependent L-type calcium channel subunit alpha-1C isoform X9 [K04850]
  CACNA1D (101418484): LOW QUALITY PROTEIN: voltage-dependent L-type calcium channel subunit alpha-1D [K04851]
  CACNA1E (101425824): LOW QUALITY PROTEIN: voltage-dependent R-type calcium channel subunit alpha-1E [K04852]
  CACNA1G (101427617): LOW QUALITY PROTEIN: voltage-dependent T-type calcium channel subunit alpha-1G [K04854]
  KCNJ11 (101438610): ATP-sensitive inward rectifier potassium channel 11 [K05004]
  ABCC8 (101437876): ATP-binding cassette sub-family C member 8 isoform X1 [K05032]
  PRKCD (101440758): protein kinase C delta type isoform X1 [K06068; EC 2.7.11.13]
  IRS2 (101425165): LOW QUALITY PROTEIN: insulin receptor substrate 2 [K07187]
  SLC2A4 (101412620): solute carrier family 2, facilitated glucose transporter member 4 [K07191]
  MTOR (101434069): LOW QUALITY PROTEIN: serine/threonine-protein kinase mTOR [K07203; EC 2.7.11.1]
  IKBKB (101411204): inhibitor of nuclear factor kappa-B kinase subunit beta isoform X1 [K07209; EC 2.7.11.10]
  ADIPOQ (101442588): adiponectin isoform X3 [K07296]
  101412484: LOW QUALITY PROTEIN: solute carrier family 2, facilitated glucose transporter member 2-like [K07593]
  101415775: LOW QUALITY PROTEIN: solute carrier family 2, facilitated glucose transporter member 2-like [K07593]
  101420912: solute carrier family 2, facilitated glucose transporter member 2-like [K07593]
  101422600: LOW QUALITY PROTEIN: solute carrier family 2, facilitated glucose transporter member 2-like [K07593]
  101426792: LOW QUALITY PROTEIN: solute carrier family 2, facilitated glucose transporter member 2-like [K07593]
  101427108: solute carrier family 2, facilitated glucose transporter member 2-like [K07593]
  101433314: LOW QUALITY PROTEIN: solute carrier family 2, facilitated glucose transporter member 2-like [K07593]
  101435288: solute carrier family 2, facilitated glucose transporter member 2-like [K07593]
  SLC2A2 (101439289): solute carrier family 2, facilitated glucose transporter member 2 isoform X1 [K07593]
  101441311: LOW QUALITY PROTEIN: solute carrier family 2, facilitated glucose transporter member 2-like [K07593]
  101442210: solute carrier family 2, facilitated glucose transporter member 2-like [K07593]
  101443104: solute carrier family 2, facilitated glucose transporter member 2-like isoform X1 [K07593]
  101443849: LOW QUALITY PROTEIN: solute carrier family 2, facilitated glucose transporter member 2-like [K07593]
  101444965: solute carrier family 2, facilitated glucose transporter member 2-like [K07593]
  101447085: solute carrier family 2, facilitated glucose transporter member 2-like [K07593]
  PDX1 (101432986): pancreas/duodenum homeobox protein 1 [K07594]
  MAFA (101443589): transcription factor MafA [K07595]
  PKLR (101436765): pyruvate kinase PKLR [K12406; EC 2.7.1.40]
  GCK (101429195): glucokinase [K12407; EC 2.7.1.2]
  IRS1 (101437367): insulin receptor substrate 1 [K16172]
  IRS4 (101416233): insulin receptor substrate 4 [K17446]
  PRKCE (101447884): protein kinase C epsilon type isoform X1 [K18050; EC 2.7.11.13]
  PRKCZ (101428270): protein kinase C zeta type [K18952; EC 2.7.11.13]
